# Lipid metabolism > lipid degradation > sphingolipid degradation > ceramidase activities > alkaline ceramidase (TOD1)

Organism: Oryza sativa ssp. indica
Source: MapMan bin assignment (PLAZA 5.0)

Genes assigned to this bin (1):
- OsR498G0100391800.01

Identifier: 5.7.5.2.3
Parent bin: Lipid metabolism > lipid degradation > sphingolipid degradation > ceramidase activities
